Organism: Streptomyces luteolifulvus. Proteins placed by automatic annotation (unreviewed entries).

Sub-pathway: FAD from FMN
Step 1 of 1: FAD synthase (EC 2.7.7.2); riboflavin kinase (EC 2.7.1.26). Genes: F7R91_30820 (A0A6H9UTU9)
  FMN + ATP + H(+) = FAD + diphosphate [RHEA:17237]
  riboflavin + ATP = FMN + ADP + H(+) [RHEA:14357]

Pathway: FAD biosynthesis (cofactor biosynthesis) in Streptomyces luteolifulvus.
